Organism: Streptomyces venezuelae. Proteins placed by automatic annotation (unreviewed entries).

Member: 3-hydroxyacyl-CoA dehydrogenase (EC 1.1.1.35). Genes: DEJ47_29815 (A0A5P2BHZ4), DEJ47_32975 (A0A5P2BNB3)
  a (3S)-3-hydroxyacyl-CoA + NAD(+) = a 3-oxoacyl-CoA + NADH + H(+) [RHEA:22432]

Pathway: fatty acid beta-oxidation (lipid metabolism) in Streptomyces venezuelae.
